Pathway: Dioxin degradation - Marinobacter salinus
KEGG pathway msq00621
Organism: Marinobacter salinus (Prokaryotes > Bacteria > other Gammaproteobacteria > Marinobacter)
Projected from a reference pathway through KEGG orthologs, so not all of it need apply to this organism.
Class: Metabolism > Xenobiotics biodegradation and metabolism

[Reactions]
2-Hydroxy-2,4-pentadienoate => 4-Hydroxy-2-oxopentanoate. 2-Hydroxy-2,4-pentadienoate + H2O <=> 4-Hydroxy-2-oxopentanoate (R02601, EC 4.2.1.80). Catalysed by 2-oxopent-4-enoate/cis-2-oxohex-4-enoate hydratase: BKP64_13850.
4-Hydroxy-2-oxopentanoate => Pyruvate + Acetaldehyde. Acetaldehyde + Pyruvate <=> 4-Hydroxy-2-oxopentanoate (R00750, EC 4.1.3.39). Catalysed by 4-hydroxy 2-oxovalerate aldolase: BKP64_13840.
Acetaldehyde => Acetyl-CoA. Acetaldehyde + CoA + NAD+ <=> Acetyl-CoA + NADH + H+ (R00228, EC 1.2.1.10). Catalysed by acetaldehyde dehydrogenase: BKP64_13845.
2-Hydroxymuconate <=> gamma-Oxalocrotonate (R03966, EC 5.3.2.6). Catalysed by 4-oxalocrotonate tautomerase: BKP64_00585, BKP64_13830.
gamma-Oxalocrotonate => 2-Hydroxy-2,4-pentadienoate. gamma-Oxalocrotonate <=> 2-Hydroxy-2,4-pentadienoate + CO2 (R02602, EC 4.1.1.77). Catalysed by 2-oxo-3-hexenedioate decarboxylase: BKP64_13835.
